# Photosynthesis > photophosphorylation > photosystem I

Organism: Musa acuminata
Source: MapMan bin assignment (PLAZA 5.0)

Photosynthesis > photophosphorylation > photosystem I > LHC-I complex (10):
Ma06_g22130 Ma09_g17600 Ma02_g16740 Ma10_g31400 Ma09_g01450 Ma04_g30600 Ma07_g12880 Ma02_g08270 Ma06_g33620 Ma03_g03930

Photosynthesis > photophosphorylation > photosystem I > PS-I complex (20):
Ma06_g27570, Ma09_g26760, Ma06_g32950, Ma09_g19250, Ma05_g14680, Ma04_g17650, Ma09_g09900, Ma04_g31580, Ma06_g08680, Ma04_g35780, Ma00_g01500, Ma06_g22340, Ma09_g09670, Ma05_g03940, Ma01_g07340, Ma06_g33230, Ma03_g03950, Ma02_g11040, Ma08_g28820, Ma04_g23180

Photosynthesis > photophosphorylation > photosystem I > assembly and maintenance (6):
Ma03_g12490, Ma04_g39720, Ma08_g04290, Ma08_g22600, Ma09_g02990, Ma09_g27950

Identifier: 1.1.4
Parent bin: Photosynthesis > photophosphorylation
Child terms with annotated genes: Photosynthesis > photophosphorylation > photosystem I > LHC-I complex (10); Photosynthesis > photophosphorylation > photosystem I > PS-I complex (20); Photosynthesis > photophosphorylation > photosystem I > assembly and maintenance (6)
